A KEGG organism pathway
Organism: Desulfotalea psychrophila (Prokaryotes > Bacteria > Thermodesulfobacteriota > Desulfotalea)
Genes are placed on KEGG's reference pathway by orthology. The organism may not use every step.

[Reactions]
Daidzin => Daidzein. Daidzin + H2O <=> Daidzein + beta-D-Glucose (R13051, EC 3.2.1.21). Catalysed by beta-glucosidase: DP2448.
Genistin => Genistein. Genistin + H2O <=> Genistein + beta-D-Glucose (R13052, EC 3.2.1.21). Catalysed by beta-glucosidase: DP2448.
Isoquercitrin => Quercetin. Isoquercitrin + H2O <=> Quercetin + beta-D-Glucose (R13065, EC 3.2.1.21). Catalysed by beta-glucosidase: DP2448.
Naringenin 7-O-beta-D-glucoside => Naringenin. Naringenin 7-O-beta-D-glucoside + H2O <=> Naringenin + beta-D-Glucose (R13081, EC 3.2.1.21). Catalysed by beta-glucosidase: DP2448.

This pathway is Degradation of flavonoids - Desulfotalea psychrophila.
KEGG pathway dps00946
Class: Metabolism > Biosynthesis of other secondary metabolites
